A KEGG organism pathway
Organism: Chromobacterium sp. ATCC 53434 (Prokaryotes > Bacteria > Betaproteobacteria > Chromobacterium)
Derived from the reference map by orthology, which does not show that the pathway is active here.

## Reaction sequence 1
1. Oxaloacetate + Propanoyl-CoA <=> 2-Methylcitrate. 2-Methylcitrate + CoA <=> Propanoyl-CoA + Oxaloacetate + H2O (R00931, EC 2.3.3.5). Catalysed by 2-methylcitrate synthase: CXB49_12295.
2. 2-Methylcitrate => 2-Methyl-trans-aconitate. 2-Methylcitrate <=> 2-Methyl-trans-aconitate + H2O (R11263, EC 4.2.1.117). Catalysed by 2-methylcitrate dehydratase (2-methyl-trans-aconitate forming): acnD (CXB49_12305).
3. 2-Methyl-trans-aconitate <=> (Z)-But-2-ene-1,2,3-tricarboxylate (R11264, EC 5.3.3.-). Catalysed by 2-methylaconitate isomerase: CXB49_08800, prpF (CXB49_12315).
4. (Z)-But-2-ene-1,2,3-tricarboxylate <=> (2S,3R)-3-Hydroxybutane-1,2,3-tricarboxylate. (2S,3R)-3-Hydroxybutane-1,2,3-tricarboxylate <=> (Z)-But-2-ene-1,2,3-tricarboxylate + H2O (R04425, EC 4.2.1.99). Catalysed by aconitate hydratase 2 / 2-methylisocitrate dehydratase: acnB (CXB49_09640); aconitate hydratase A / 2-methylisocitrate dehydratase: acnA (CXB49_16555).
5. (2S,3R)-3-Hydroxybutane-1,2,3-tricarboxylate <=> Succinate. (2S,3R)-3-Hydroxybutane-1,2,3-tricarboxylate <=> Pyruvate + Succinate (R00409, EC 4.1.3.30). Catalysed by isocitrate/methylisocitrate lyase: CXB49_14205; methylisocitrate lyase: CXB49_12285.
6. Succinate => Fumarate. Quinone + Succinate <=> Hydroquinone + Fumarate (R02164, EC 1.3.5.1). Catalysed by succinate dehydrogenase flavoprotein subunit: sdhA (CXB49_16850); succinate dehydrogenase iron-sulfur subunit: sdhB (CXB49_16845); succinate dehydrogenase cytochrome b subunit: sdhC (CXB49_16860); succinate dehydrogenase membrane anchor subunit: sdhD (CXB49_16855).
7. Fumarate => (S)-Malate. (S)-Malate <=> Fumarate + H2O (R01082, EC 4.2.1.2). Catalysed by fumarate hydratase, class I: CXB49_04165; fumarate hydratase, class II: fumC (CXB49_16560).
8. (S)-Malate => Oxaloacetate. (S)-Malate + NAD+ <=> Oxaloacetate + NADH + H+ (R00342, EC 1.1.1.37). Catalysed by malate dehydrogenase: CXB49_16870.

## Further reactions
  3-Oxopropanoate => Acetyl-CoA. 3-Oxopropanoate + CoA + NAD+ <=> Acetyl-CoA + CO2 + NADH + H+ (R00705, EC 1.2.1.18, 1.2.1.27). Catalysed by malonate-semialdehyde dehydrogenase (acetylating) / methylmalonate-semialdehyde dehydrogenase: mmsA (CXB49_12140), mmsA (CXB49_15275).
  3-Oxopropanoate => Acetyl-CoA. 3-Oxopropanoate + CoA + NADP+ <=> Acetyl-CoA + CO2 + NADPH + H+ (R00706, EC 1.2.1.18). Catalysed by malonate-semialdehyde dehydrogenase (acetylating) / methylmalonate-semialdehyde dehydrogenase: mmsA.
  Propanoyl-CoA <=> Propionyladenylate. Propionyladenylate + CoA <=> AMP + Propanoyl-CoA (R00926, EC 6.2.1.1). Catalysed by acetyl-CoA synthetase: acs (CXB49_05110).
  Propionyladenylate <=> Propanoate. ATP + Propanoate <=> Diphosphate + Propionyladenylate (R01354, EC 6.2.1.1). Catalysed by acetyl-CoA synthetase: acs.
  Propanoyl phosphate <=> Propanoyl-CoA. Propanoyl-CoA + Orthophosphate <=> Propanoyl phosphate + CoA (R00921, EC 2.3.1.8). Catalysed by phosphate acetyltransferase: CXB49_02690; phosphate acetyltransferase: CXB49_14890.
  2-Oxobutanoate <=> Propanoyl-CoA. 2-Oxobutanoate + CoA <=> Propanoyl-CoA + Formate (R06987, EC 2.3.1.54). Catalysed by formate C-acetyltransferase: pflB (CXB49_15380).
  Enzyme N6-(dihydrolipoyl)lysine => Enzyme N6-(lipoyl)lysine. Enzyme N6-(dihydrolipoyl)lysine + NAD+ <=> Enzyme N6-(lipoyl)lysine + NADH + H+ (R07618, EC 1.8.1.4). Catalysed by dihydrolipoyl dehydrogenase: CXB49_08830, lpdA (CXB49_16815), lpdA (CXB49_22395).
  Propanoate <=> Propanoyl phosphate. ATP + Propanoate <=> ADP + Propanoyl phosphate (R01353, EC 2.7.2.1). Catalysed by acetate kinase: CXB49_02685, CXB49_14885.
  3-Oxopropanoate <=> beta-Alanine. L-Alanine + 3-Oxopropanoate <=> Pyruvate + beta-Alanine (R00907, EC 2.6.1.18). Catalysed by beta-alanine--pyruvate transaminase: CXB49_15280.
  beta-Alanine <=> 3-Oxopropanoate. beta-Alanine + 2-Oxoglutarate <=> 3-Oxopropanoate + L-Glutamate (R00908, EC 2.6.1.19). Catalysed by 4-aminobutyrate aminotransferase: gabT (CXB49_01715).
  Acetyl-CoA => Malonyl-CoA. ATP + Acetyl-CoA + HCO3- <=> ADP + Orthophosphate + Malonyl-CoA (R00742, EC 6.4.1.2). Catalysed by acetyl-CoA carboxylase, biotin carboxylase subunit: accC (CXB49_17335); acetyl-CoA carboxylase carboxyl transferase subunit alpha: CXB49_05570; acetyl-CoA carboxylase carboxyl transferase subunit beta: CXB49_07910; acetyl-CoA carboxylase biotin carboxyl carrier protein: CXB49_17330.
  (S)-Methylmalonate semialdehyde => Propanoyl-CoA. (S)-Methylmalonate semialdehyde + CoA + NAD+ <=> Propanoyl-CoA + CO2 + NADH + H+ (R00935, EC 1.2.1.27). Catalysed by malonate-semialdehyde dehydrogenase (acetylating) / methylmalonate-semialdehyde dehydrogenase: mmsA.
  Succinate <=> Succinyl-CoA. ATP + Succinate + CoA <=> ADP + Orthophosphate + Succinyl-CoA (R00405, EC 6.2.1.5). Catalysed by succinyl-CoA synthetase alpha subunit: CXB49_16805; succinyl-CoA synthetase beta subunit: CXB49_16810.
  Methylglyoxal => Hydroxyacetone. Methylglyoxal + NADPH + H+ <=> Hydroxyacetone + NADP+ (R02528, EC 1.1.1.-). Catalysed by NADP-dependent alcohol dehydrogenase: CXB49_13455.

The pathway described above: Propanoate metabolism - Chromobacterium sp. ATCC 53434
KEGG pathway chro00640
Class: Metabolism > Carbohydrate metabolism

## Modules complete in this genome
  Methylcitrate cycle (M00982)
